Organism: Coprobacillus cateniformis. Proteins placed by automatic annotation (unreviewed entries).

Member: acyl phosphate:glycerol-3-phosphate acyltransferase (EC 2.3.1.275). Genes: plsY (HMPREF9488_02567, E7GCS5)
  an acyl phosphate + sn-glycerol 3-phosphate = a 1-acyl-sn-glycero-3-phosphate + phosphate [RHEA:34075]
Member: phosphate acyltransferase (EC 2.3.1.274). Genes: plsX (HMPREF9488_02828, E7GDI5)
  a fatty acyl-[ACP] + phosphate = an acyl phosphate + holo-[ACP] [RHEA:42292]

Pathway: phospholipid metabolism (lipid metabolism) in Coprobacillus cateniformis.
